Pathway: Glycerolipid metabolism - Acinetobacter corruptisaponis
KEGG pathway acot00561
Organism: Acinetobacter corruptisaponis (Prokaryotes > Bacteria > other Gammaproteobacteria > Acinetobacter)
Genes are placed on KEGG's reference pathway by orthology. The organism may not use every step.
Only part of this genome's gene assignments is listed here.
Class: Metabolism > Lipid metabolism

Reactions
* sn-Glycerol 3-phosphate => 1-Acyl-sn-glycerol 3-phosphate. sn-Glycerol 3-phosphate + Acyl-CoA <=> 1-Acyl-sn-glycerol 3-phosphate + CoA (R00851, EC 2.3.1.15). Catalysed by glycerol-3-phosphate O-acyltransferase: plsB (QLH32_13000).
* Glycerol => sn-Glycerol 3-phosphate. ATP + Glycerol <=> ADP + sn-Glycerol 3-phosphate (R00847, EC 2.7.1.30). Catalysed by glycerol kinase: glpK (QLH32_06425).
* D-Glyceraldehyde <=> D-Glycerate. D-Glyceraldehyde + NAD+ + H2O <=> D-Glycerate + NADH + H+ (R01752, EC 1.2.1.3). Catalysed by aldehyde dehydrogenase (NAD+): QLH32_00365.
